Riboflavin biosynthesis in Succinivibrio dextrinosolvens DSM 3072

Class: Cofactor biosynthesis. Proteins placed by automatic annotation (unreviewed entries).

Sub-pathway: 2-hydroxy-3-oxobutyl phosphate from D-ribulose 5-phosphate
Step 1 of 1: 3,4-dihydroxy-2-butanone-4-phosphate synthase (EC 4.1.99.12). Genes: ribB (SAMN02745213_00166, A0A1T4UX40)
  D-ribulose 5-phosphate = (2S)-2-hydroxy-3-oxobutyl phosphate + formate + H(+) [RHEA:18457]

Sub-pathway: 5-amino-6-(D-ribitylamino)uracil from GTP
Step 1 of 4: GTP cyclohydrolase II (EC 3.5.4.25). Genes: ribA (SAMN02745213_02114, A0A1T4VVA8)
  GTP + 4 H2O = 2,5-diamino-6-hydroxy-4-(5-phosphoribosylamino)-pyrimidine + formate + 2 phosphate + 3 H(+) [RHEA:23704]
Step 2 of 4: diaminohydroxyphosphoribosylaminopyrimidine deaminase (EC 3.5.4.26); 5-amino-6-(5-phosphoribosylamino)uracil reductase (EC 1.1.1.193). Genes: SAMN02745213_00873 (A0A1T4V5T2)
  2,5-diamino-6-hydroxy-4-(5-phosphoribosylamino)-pyrimidine + H2O + H(+) = 5-amino-6-(5-phospho-D-ribosylamino)uracil + NH4(+) [RHEA:21868]
  5-amino-6-(5-phospho-D-ribitylamino)uracil + NADP(+) = 5-amino-6-(5-phospho-D-ribosylamino)uracil + NADPH + H(+) [RHEA:17845]

Sub-pathway: riboflavin from 2-hydroxy-3-oxobutyl phosphate and 5-amino-6-(D-ribitylamino)uracil
Step 1 of 2: 6,7-dimethyl-8-ribityllumazine synthase (EC 2.5.1.78). Genes: ribH (SAMN02745213_00871, A0A1T4V660)
  (2S)-2-hydroxy-3-oxobutyl phosphate + 5-amino-6-(D-ribitylamino)uracil = 6,7-dimethyl-8-(1-D-ribityl)lumazine + phosphate + 2 H2O + H(+) [RHEA:26152]
